UDP-N-acetyl-alpha-D-glucosamine biosynthesis in Afipia massiliensis

Class: Nucleotide-sugar biosynthesis. Proteins placed by automatic annotation (unreviewed entries).

Sub-pathway: UDP-N-acetyl-alpha-D-glucosamine from N-acetyl-alpha-D-glucosamine 1-phosphate
Step 1 of 1: UDP-N-acetylglucosamine diphosphorylase (EC 2.7.7.23); glucosamine-1-phosphate N-acetyltransferase (EC 2.3.1.157). Genes: glmU (YH63_018960, A0A4U6BWV9)
  N-acetyl-alpha-D-glucosamine 1-phosphate + UTP + H(+) = UDP-N-acetyl-alpha-D-glucosamine + diphosphate [RHEA:13509]
  alpha-D-glucosamine 1-phosphate + acetyl-CoA = N-acetyl-alpha-D-glucosamine 1-phosphate + CoA + H(+) [RHEA:13725]
